Glycine and Serine Metabolism in Vitreoscilla filiformis ATCC 15551
Subsystem of EMBL GEMs Vitreoscilla filiformis ATCC 15551, a genome-scale metabolic model of Vitreoscilla filiformis ATCC 15551. It holds 8 reactions and 8 genes.
The model file names no subsystems; reactions are grouped by the subsystem or pathway that their identifiers have in BiGG, VMH, KEGG or MetaCyc, so a group may be only a fragment of its pathway.

- ATP + (R)-Glycerate -> D-Glycerate 2-phosphate + ADP + H+ in the cytosol. Glycerate kinase (EC 2.7.1.31), encoded by WP_089416893.1.
- 3-Phospho-D-glycerate + NAD+ -> 3-Phosphohydroxypyruvate + H+ + NADH in the cytosol. Phosphoglycerate dehydrogenase (EC 1.1.1.95), no gene assigned.
- 3-Phosphohydroxypyruvate + L-Glutamate -> 2-Oxoglutarate + O-Phospho-L-serine in the cytosol. Phosphoserine transaminase (EC 2.6.1.52), encoded by WP_089417156.1.
- H2O + O-Phospho-L-serine -> Phosphate + L-Serine in the cytosol. Phosphoserine phosphatase (L-serine) (EC 3.1.3.3), encoded by WP_089417033.1 or WP_089417265.1.
- L-Serine + 5,6,7,8-Tetrahydrofolate <-> Glycine + H2O + 5,10-Methylenetetrahydrofolate in the cytosol. Glycine hydroxymethyltransferase, reversible (EC 2.1.2.1), encoded by WP_089416567.1.
- Acetyl-CoA + Glycine <-> L-2-Amino-3-oxobutanoate + CoA in the cytosol. Glycine C-acetyltransferase (EC 2.3.1.37), no gene assigned.
- L-Serine -> Ammonium + Pyruvate in the cytosol. L-serine deaminase (EC 4.3.1.19), encoded by WP_089416019.1 or WP_089417545.1.
- H2O + O2 + Sarcosine -> Formaldehyde + Glycine + Hydrogen peroxide in the cytosol. Sarcosine oxidase (EC 1.5.3.1), encoded by WP_089415726.1.